Pathway: Lysine degradation - Pseudodesulfovibrio profundus
KEGG pathway pprf00310
Organism: Pseudodesulfovibrio profundus (Prokaryotes > Bacteria > Thermodesulfobacteriota > Pseudodesulfovibrio)
Derived from the reference map by orthology, which does not show that the pathway is active here.
Class: Metabolism > Amino acid metabolism

## Reactions
- (S)-2-Hydroxyglutarate => 2-Oxoglutarate. (S)-2-Hydroxyglutarate + Quinone <=> 2-Oxoglutarate + Hydroquinone (R12217, EC 1.1.5.13). Catalysed by (S)-2-hydroxyglutarate dehydrogenase: lhgO (DPRO_0973).
- Enzyme N6-(dihydrolipoyl)lysine => Enzyme N6-(lipoyl)lysine. Enzyme N6-(dihydrolipoyl)lysine + NAD+ <=> Enzyme N6-(lipoyl)lysine + NADH + H+ (R07618, EC 1.8.1.4). Catalysed by dihydrolipoyl dehydrogenase: DPRO_0765.
- L-Lysine <=> (3S)-3,6-Diaminohexanoate (R00461, EC 5.4.3.2). Catalysed by lysine 2,3-aminomutase: ablA (DPRO_1391).
